Organism: Thermochromatium tepidum ATCC 43061. Proteins placed by automatic annotation (unreviewed entries).

Sub-pathway: AMP from ADP
Step 1 of 1: adenylate kinase (EC 2.7.4.3). Genes: adk (E6P07_08150, A0A6I6E1Z7)
  AMP + ATP = 2 ADP [RHEA:12973]

Pathway: AMP biosynthesis via salvage pathway (purine metabolism) in Thermochromatium tepidum ATCC 43061.
